C5-Branched dibasic acid metabolism - Helicobacter winghamensis
KEGG pathway hwi00660
Organism: Helicobacter winghamensis (Prokaryotes > Bacteria > Campylobacterota > Helicobacter)
The steps and any description are KEGG's general ones. This genome's genes are matched to them by orthology.
Class: Metabolism > Carbohydrate metabolism

[Isoleucine biosynthesis, pyruvate => 2-oxobutanoate (module M00535, partly present)]
Step 1: Pyruvate => (R)-2-Methylmalate. Reaction R07399. No gene is listed for this step.
Step 2: (R)-2-Methylmalate <=> 2-Methylmaleate. (R)-2-Methylmalate <=> 2-Methylmaleate + H2O (R03896, EC 4.2.1.35). Catalysed by 3-isopropylmalate/(R)-2-methylmalate dehydratase large subunit: A0Z60_01920; 3-isopropylmalate/(R)-2-methylmalate dehydratase small subunit: A0Z60_06820.
Step 3: 2-Methylmaleate <=> D-erythro-3-Methylmalate. 2-Methylmaleate + H2O <=> D-erythro-3-Methylmalate (R03898, EC 4.2.1.35). Catalysed by 3-isopropylmalate/(R)-2-methylmalate dehydratase large subunit: A0Z60_01920; 3-isopropylmalate/(R)-2-methylmalate dehydratase small subunit: A0Z60_06820.
Step 4: D-erythro-3-Methylmalate <=> 2-Oxobutanoate. 2-Oxobutanoate + CO2 + NADH + H+ <=> D-erythro-3-Methylmalate + NAD+ (R00994, EC 1.1.1.85). Catalysed by 3-isopropylmalate dehydrogenase: leuB (A0Z60_06825).

[Further reactions]
Pyruvate => (S)-2-Acetolactate. (S)-2-Acetolactate + CO2 <=> 2 Pyruvate (R00226, EC 2.2.1.6). Catalysed by acetolactate synthase I/II/III large subunit: A0Z60_01200; acetolactate synthase I/III small subunit: ilvN (A0Z60_01195).

[Compounds on the reference map, across all species]
Pyruvate; Acetyl-CoA; L-Glutamate; 2-Oxoglutarate; Acetate; Glyoxylate; Propanoyl-CoA; 2-Oxobutanoate; cis-Aconitate; Itaconate; Itaconyl-CoA; 4-Methylene-L-glutamate; (R)-Acetoin; (3S)-Citramalyl-CoA; 4-Methylene-L-glutamine; Mesaconate; 2-Methylmaleate; trans-Aconitate; (R)-2-Methylmalate; (S)-2-Methylmalate; 2-Hydroxyglutarate; Propanoyl phosphate; L-threo-3-Methylaspartate; (S)-2-Acetolactate; L-erythro-3-Methylmalyl-CoA; 2-Methylfumaryl-CoA; L-threo-3-Methylmalate; Methyloxaloacetate; D-threo-3-Methylmalate; D-erythro-3-Methylmalate; Parapyruvate; 4-Hydroxy-4-methylglutamate; 4-Methylene-2-oxoglutarate; 4-Methyl-L-glutamate; 2-Hydroxyparaconate

[Related pathways]
Glycolysis / Gluconeogenesis; Citrate cycle (TCA cycle); Alanine, aspartate and glutamate metabolism; Valine, leucine and isoleucine biosynthesis; Pyruvate metabolism; Propanoate metabolism; Nicotinate and nicotinamide metabolism
